D-alanine biosynthesis in Formivibrio citricus

Class: Amino-acid biosynthesis. Proteins placed by automatic annotation (unreviewed entries).

Sub-pathway: D-alanine from L-alanine
Step 1 of 1: alanine racemase (EC 5.1.1.1). Genes: SAMN05660284_02282 (A0A1I5BXB1)
  L-alanine = D-alanine [RHEA:20249]
